# Glycosphingolipid biosynthesis - globo and isoglobo series - Auricularia subglabra
KEGG pathway adl00603
Organism: Auricularia subglabra (Eukaryotes > Fungi > Basidiomycetes > Agaricomycetes)
Projected from a reference pathway through KEGG orthologs, so not all of it need apply to this organism.
Class: Metabolism > Glycan biosynthesis and metabolism

Reactions
Globotriaosylceramide => Lactosylceramide. H2O + Globotriaosylceramide <=> D-Galactose + Lactosylceramide (R05961, EC 3.2.1.22). Catalysed by alpha-galactosidase: AURDEDRAFT_105284, AURDEDRAFT_157470.
Globoside => Globotriaosylceramide. H2O + Globoside <=> N-Acetyl-D-galactosamine + Globotriaosylceramide (R05963, EC 3.2.1.52). Catalysed by hexosaminidase: AURDEDRAFT_112216, AURDEDRAFT_136453, AURDEDRAFT_86789, AURDEDRAFT_99775.
